Regulon: PGSC0003DMG400010008 targets
Species: Solanum tuberosum
Database: PlantRegMap
Method: promoter motif matches that lie in conserved elements or pass the FunTFBS conservation filter

Targets with a functional binding site (FunTFBS) (4):
PGSC0003DMG400000222, PGSC0003DMG400005854, PGSC0003DMG400018703, PGSC0003DMG400030781

Targets with a motif in a conserved element (13):
PGSC0003DMG400000538, PGSC0003DMG400000596, PGSC0003DMG400000791, PGSC0003DMG400003289, PGSC0003DMG400013480, PGSC0003DMG400014208, PGSC0003DMG400016006, PGSC0003DMG400019241, PGSC0003DMG400025560, PGSC0003DMG400036542, PGSC0003DMG401028908, PGSC0003DMG402022625, PGSC0003DMG402030236
